Pathway: Vitamin B6 metabolism - Caulobacter inopinatus
KEGG pathway ciw00750
Organism: Caulobacter inopinatus (Prokaryotes > Bacteria > Alphaproteobacteria > Caulobacter)
Genes are placed on KEGG's reference pathway by orthology. The organism may not use every step.
Only part of this genome's gene assignments is listed here.
Class: Metabolism > Metabolism of cofactors and vitamins

[Reactions]
* O-Phospho-4-hydroxy-L-threonine => 2-Amino-3-oxo-4-phosphonooxybutyrate. O-Phospho-4-hydroxy-L-threonine + NAD+ <=> 2-Amino-3-oxo-4-phosphonooxybutyrate + NADH + H+ (R05681, EC 1.1.1.262). Catalysed by 4-hydroxythreonine-4-phosphate dehydrogenase: pdxA (ABOZ73_01325).
* 2-Amino-3-oxo-4-phosphonooxybutyrate => 3-Amino-2-oxopropyl phosphate. 2-Amino-3-oxo-4-phosphonooxybutyrate <=> 3-Amino-2-oxopropyl phosphate + CO2 (R07406, EC 1.1.1.262). Catalysed by 4-hydroxythreonine-4-phosphate dehydrogenase: pdxA.
